Phosphatidylinositol phosphate biosynthesis in Rhagologus leucostigma

Class: Phospholipid metabolism. Proteins placed by automatic annotation (unreviewed entries).

Member: phosphatidylinositol-4,5-bisphosphate 3-kinase (EC 2.7.1.153); phosphatidylinositol 3-kinase (EC 2.7.1.137). Genes: Pik3cd (RHALEU_R11028, A0A7K8BRG9)
  a 1,2-diacyl-sn-glycero-3-phospho-(1D-myo-inositol-4,5-bisphosphate) + ATP = a 1,2-diacyl-sn-glycero-3-phospho-(1D-myo-inositol-3,4,5-trisphosphate) + ADP + H(+) [RHEA:21292]
  a 1,2-diacyl-sn-glycero-3-phospho-(1D-myo-inositol) + ATP = a 1,2-diacyl-sn-glycero-3-phospho-(1D-myo-inositol-3-phosphate) + ADP + H(+) [RHEA:12709]
  1-octadecanoyl-2-(5Z,8Z,11Z,14Z)-eicosatetraenoyl-sn-glycero-3-phospho-1D-myo-inositol 4,5-bisphosphate + ATP = 1-octadecanoyl-2-(5Z,8Z,11Z,14Z-eicosatetraenoyl)-sn-glycero-3-phospho-(1D-myo-inositol 3,4,5-triphosphate) + ADP + H(+) [RHEA:43396]
Member: phosphatidylinositol-4,5-bisphosphate 3-kinase (EC 2.7.1.153); non-specific serine/threonine protein kinase (EC 2.7.11.1); phosphatidylinositol 3-kinase (EC 2.7.1.137); phosphatidylinositol-4-phosphate 3-kinase (EC 2.7.1.154). Genes: Pik3cg (RHALEU_R10511, A0A7K8BLL5)
  a 1,2-diacyl-sn-glycero-3-phospho-(1D-myo-inositol-4,5-bisphosphate) + ATP = a 1,2-diacyl-sn-glycero-3-phospho-(1D-myo-inositol-3,4,5-trisphosphate) + ADP + H(+) [RHEA:21292]
  L-seryl-[protein] + ATP = O-phospho-L-seryl-[protein] + ADP + H(+) [RHEA:17989]
  a 1,2-diacyl-sn-glycero-3-phospho-(1D-myo-inositol) + ATP = a 1,2-diacyl-sn-glycero-3-phospho-(1D-myo-inositol-3-phosphate) + ADP + H(+) [RHEA:12709]
  a 1,2-diacyl-sn-glycero-3-phospho-(1D-myo-inositol 4-phosphate) + ATP = a 1,2-diacyl-sn-glycero-3-phospho-(1D-myo-inositol-3,4-bisphosphate) + ADP + H(+) [RHEA:18373]
